MapMan bin: RNA processing > pre-RNA splicing > spliceosome-associated non-snRNP factor activities > SMU splicing factor complex > component SMU1
Species: Glycine max
Database: MapMan bin assignment (MapMan store resource 533)
Identifier: 16.1.4.12.1
Parent bin: RNA processing > pre-RNA splicing > spliceosome-associated non-snRNP factor activities > SMU splicing factor complex

Genes assigned to this bin (5):
- glyma.02g156300
- glyma.04g149500
- LOC100775852 (suppressor of mec-8 and unc-52 protein homolog 1)
- LOC100782417 (uncharacterized LOC100782417)
- LOC100792582 (suppressor of mec-8 and unc-52 protein homolog 1)
